Organism: Oryza meridionalis
Source: OmeridionalisCyc enzyme list, placed on PMN pathways by enzyme name (computationally predicted pathway/genome database)

Steps:
1. urate + dioxygen + H2O => (S)-5-hydroxyisourate + hydrogen peroxide (EC 1.7.3.3)
   enzyme: urate hydroxylase, encoded by OMERI01G35240
2. (S)-5-hydroxyisourate + H2O => (S)-2-oxo-4-hydroxy-4-carboxy-5-ureidoimidazoline + H+ (EC 3.5.2.17)
   no enzyme is linked to this step in the database
3. H+ + (S)-2-oxo-4-hydroxy-4-carboxy-5-ureidoimidazoline => (S)-(+)-allantoin + CO2 (EC 4.1.1.97)
   no enzyme is linked to this step in the database

Genes (1): OMERI01G35240

This is the pathway urate conversion to allantoin I

Identifier: PWY-5691
Pathway class: Urate Degradation
Linked pathways: (S)-(+)-allantoin -> Allantoin Degradation
Evidence in the reference record: computational, experimental
References: PMID 1998721

Summary (from the reference record of this pathway):
The purine degradation pathway plays an important role in nitrogen metabolism in most organisms. The final product of de novo purine biosynthesis, IMP, is degraded through sequential enzymatic steps into urate, which contains a high level of nitrogen [PMID 11891236] (see purine nucleotides degradation I (plants)). In most organisms, including some bacteria, plants, and certain animals, urate is metabolized via a common pathway, producing the stereospecific form (S)-(+)-allantoin as the final product [PMID 16317038]. Some organisms that are not able to degrade urate include humans, apes, birds and reptiles [PMID 16462750]. It has previously been thought that allantoin is formed from urate in a single step, catalyzed by sepiapterin reductase. However, it is now established that the process involves three different enzymes [PMID 16462750]. In the first step of the pathway factor-independent urate hydroxylase catalyzes the conversion of urate to 5-hydroxyisourate. 5-hydroxyisourate is relatively unstable, and indeed decomposes in vitro to yield allantoin. However, this spontaneous reaction is unlikely to be physiologically relevant, because spontaneous decomposition yields racemic allantoin, while organisms contain mostly the (S)-(+)-allantoin enantiomer. An enzyme that catalyzes the hydrolysis of the N1-C6 bond of 5-hydroxyisourate, forming 2-oxo-4-hydroxy-4-carboxy-5-ureidoimidazoline, has been discovered and isolated from Glycine max [PMID 10567345]. An enzyme that catalyzes the decarboxylation of 2-oxo-4-hydroxy-4-carboxy-5-ureidoimidazoline to (S)-(+)-allantoin was first discovered in mouse [PMID 16462750] and later purified from Arabidopsis thaliana col[PMID 20167108, 20511299] and Bacillus subtilis [PMID 17567580]. This pathway is part of various metaboilc processes, including both degradative pathways, such as the degradation of purines to glyoxylate and urea or ammonia, and biosynthetic pathways, such as the plant biosynthesis of ureides, which is part of the mechanism used by tropical legumes to trasport the nitrogen fixed by their bacterial symbionts in the root nodules to the rest of the plant (see ureide biosynthesis).
